Pyruvate metabolism in Lactobacillus paraplantarum D2 1
Subsystem of AGORA2 Lactobacillus paraplantarum D2 1, a genome-scale metabolic model of Lactobacillus paraplantarum D2 1, version 2.01. It holds 15 reactions and 33 genes.
Reactions are grouped by the subsystem they have in other AGORA2 strains.

1. acetaldehyde dehydrogenase (acetylating) (ACALD), EC 1.2.1.10
   Acetaldehyde + Coenzyme A + Nicotinamide adenine dinucleotide <-> Acetyl-CoA + proton + Nicotinamide adenine dinucleotide - reduced  (cytoplasm)
   Genes: LPPLD21_RS16905 or LPPLD21_RS06435
   MetaNetX MNXR353

2. Acetyl-CoA:carbon-dioxide ligase (ADP-forming) (ACCOACL), EC 6.4.1.2
   Acetyl-CoA + Carboxybiotin-carboxyl-carrier protein -> Holocarboxylase (biotin covalent bound to Lys residue of apoC) + Malonyl-CoA  (cytoplasm)
   Genes: (LPPLD21_RS01095 or LPPLD21_RS04255) and (LPPLD21_RS04260 or LPPLD21_RS01100)
   MetaNetX MNXR48676

3. phosphotransacetylase (PTAr), EC 2.3.1.8
   Acetyl-CoA + hydrogenphosphate <-> Acetyl phosphate + Coenzyme A  (cytoplasm)
   Genes: LPPLD21_RS04915
   MetaNetX MNXR4502

4. acetate kinase (ACKr), EC 2.7.2.1
   Acetate + ATP <-> Acetyl phosphate + ADP  (cytoplasm)
   Genes: LPPLD21_RS06350 or LPPLD21_RS15625 or LPPLD21_RS03605
   MetaNetX MNXR390

5. alcohol dehydrogenase (glycerol) (ALCD19), EC 1.1.1.1
   D-Glyceraldehyde + proton + Nicotinamide adenine dinucleotide - reduced <-> Glycerol + Nicotinamide adenine dinucleotide  (cytoplasm)
   Genes: LPPLD21_RS16905 or LPPLD21_RS01030 or LPPLD21_RS06435 or LPPLD21_RS15855 or LPPLD21_RS07600
   MetaNetX MNXR68334

6. Dihydroxyacetone phosphotransferase (DHAPT), EC 2.7.1.121
   glycerone + Phosphoenolpyruvate -> Dihydroxyacetone phosphate + Pyruvate  (cytoplasm)
   Genes: LPPLD21_RS03425 or LPPLD21_RS03425 or LPPLD21_RS03420 or LPPLD21_RS03415 or LPPLD21_RS03410
   MetaNetX MNXR1539

7. D-Lactate Dehydrogenase (LDH_D), EC 1.1.1.28
   D-lactate + Nicotinamide adenine dinucleotide <-> proton + Nicotinamide adenine dinucleotide - reduced + Pyruvate  (cytoplasm)
   Genes: LPPLD21_RS14180 or LPPLD21_RS05210 or LPPLD21_RS02555
   Rhea 16372; KEGG R00704; MetaNetX MNXR101037

8. pyruvate formate lyase (PFL), EC 2.3.1.54
   Coenzyme A + Pyruvate -> Acetyl-CoA + Formate  (cytoplasm)
   Genes: LPPLD21_RS09760 or LPPLD21_RS09755
   MetaNetX MNXR4175

9. pyruvate oxidase (PYROX), EC 1.2.3.3
   proton + O2 + hydrogenphosphate + Pyruvate -> Acetyl phosphate + Carbon dioxide + Hydrogen peroxide  (cytoplasm)
   Genes: LPPLD21_RS05115 or LPPLD21_RS05105 or LPPLD21_RS11010 or LPPLD21_RS11000
   MetaNetX MNXR4372

10. D-Lactate dehydrogenase irreversible (D_LACD), EC 1.1.2.4, 1.1.2.5
   2 Ferricytochrome c + D-lactate -> 2 Ferrocytochrome C + 2 proton + Pyruvate  (cytoplasm)
   Genes: LPPLD21_RS14180 or LPPLD21_RS05210 or LPPLD21_RS02555
   MetaNetX MNXR68632

11. D-lactate dehydrogenase (LDH_D2), EC 1.1.2.4
   D-lactate + Ubiquinone-8 -> Pyruvate + Ubiquinol-8  (cytoplasm)
   Genes: LPPLD21_RS14180 or LPPLD21_RS02555 or LPPLD21_RS05210
   MetaNetX MNXR69308

12. L-Lactate dehydrogenase, irreversible (L_LACD)
   2 Ferricytochrome c + L-lactate -> 2 Ferrocytochrome C + 2 proton + Pyruvate  (cytoplasm)
   Genes: LPPLD21_RS10340 or LPPLD21_RS06535 or LPPLD21_RS13575 or LPPLD21_RS05795 or LPPLD21_RS14475 or LPPLD21_RS13000

13. L-Lactate dehydrogenase (ubiquinone) (L_LACD2), EC 1.1.2.3
   L-lactate + Ubiquinone-8 -> Pyruvate + Ubiquinol-8  (cytoplasm)
   Genes: LPPLD21_RS13575 or LPPLD21_RS06535 or LPPLD21_RS10340 or LPPLD21_RS13000 or LPPLD21_RS14475 or LPPLD21_RS05795
   MetaNetX MNXR55668

14. L-Lactate dehydrogenase (menaquinone) (L_LACD3), EC 1.1.2.3
   L-lactate + Menaquinone 8 -> Menaquinol 8 + Pyruvate  (cytoplasm)
   Genes: LPPLD21_RS05795 or LPPLD21_RS14475 or LPPLD21_RS13000 or LPPLD21_RS10340 or LPPLD21_RS06535 or LPPLD21_RS13575
   MetaNetX MNXR69304

15. Malic Enzyme (NADP) (ME2), EC 1.1.1.40
   L-malate + Nicotinamide adenine dinucleotide phosphate -> Carbon dioxide + Nicotinamide adenine dinucleotide phosphate - reduced + Pyruvate  (cytoplasm)
   Genes: LPPLD21_RS10355
   Rhea 18256; KEGG R00216; MetaNetX MNXR101443